16bestgem Saccharina latissima FEMALE: pentose phosphate pathway (partial)
Organism: Saccharina latissima
3 reactions and 8 genes.

- D-ribulose 5-phosphate <=> D-xylulose 5-phosphate in the cytosol. D-Ribulose-5-phosphate 3-epimerase, encoded by (S_latissima_F_contig373_10663_1) or (S_latissima_F_contig331_9958_1) or (S_latissima_F_contig146_3345_1) or (S_latissima_F_contig331_9958_1 and S_latissima_F_contig373_10663_1).
- D-sedoheptulose 7-phosphate + D-glyceraldehyde 3-phosphate <=> D-ribose 5-phosphate + D-xylulose 5-phosphate in the cytosol. Sedoheptulose-7-phosphate:D-glyceraldehyde-3-phosphate, encoded by (S_latissima_F_contig281_8748_1) or (S_latissima_F_contig281_8764_1) or (S_latissima_F_contig309_9463_1) or (S_latissima_F_contig281_8764_1 and S_latissima_F_contig281_8765_1) or (S_latissima_F_contig598_13751_1).
- D-erythrose 4-phosphate + D-xylulose 5-phosphate <=> β-D-fructofuranose 6-phosphate + D-glyceraldehyde 3-phosphate in the cytosol. D-Fructose 6-phosphate:D-glyceraldehyde-3-phosphate glycolaldehyde transferase, encoded by (S_latissima_F_contig281_8764_1) or (S_latissima_F_contig281_8748_1) or (S_latissima_F_contig309_9463_1) or (S_latissima_F_contig281_8764_1 and S_latissima_F_contig281_8765_1) or (S_latissima_F_contig598_13751_1).